Organism: Brumimicrobium aurantiacum. Proteins placed by automatic annotation (unreviewed entries).

Sub-pathway: D-alanine from L-alanine
Step 1 of 1: alanine racemase (EC 5.1.1.1). Genes: alr (DXU93_09430, A0A3E1EXD0)
  L-alanine = D-alanine [RHEA:20249]

Pathway: D-alanine biosynthesis (amino-acid biosynthesis) in Brumimicrobium aurantiacum.
